Organism: Hordeum vulgare
Source: MapMan bin assignment (PLAZA 5.0)

Genes assigned to this bin (1):
- Horvu_MOREX_2H01G000500

MapMan bin: RNA biosynthesis > transcriptional regulation > Homeobox  transcription factor superfamily > transcription factor (NDX)
Identifier: 15.5.3.11
Parent bin: RNA biosynthesis > transcriptional regulation > Homeobox  transcription factor superfamily
